Organism: Brevibacterium aurantiacum. Proteins placed by automatic annotation (unreviewed entries).

Sub-pathway: spermidine from putrescine
Step 1 of 1: spermidine synthase (EC 2.5.1.16). Genes: speE (BAUR9175_01320, A0A1D7W1R3), speE (FO013_08610, A0A556CHH8)
  S-adenosyl 3-(methylsulfanyl)propylamine + putrescine = S-methyl-5'-thioadenosine + spermidine + H(+) [RHEA:12721]

Pathway: spermidine biosynthesis (amine and polyamine biosynthesis) in Brevibacterium aurantiacum.
